A KEGG organism pathway
Organism: Halodesulfurarchaeum formicicum HTSR1 (Prokaryotes > Archaea > Methanobacteriota > Halodesulfurarchaeum)
Derived from the reference map by orthology, which does not show that the pathway is active here.

Reactions:
* Succinate semialdehyde => Succinate. Succinate semialdehyde + NAD+ + H2O <=> Succinate + NADH + H+ (R00713, EC 1.2.1.16). Catalysed by succinate-semialdehyde dehydrogenase / glutarate-semialdehyde dehydrogenase: gabD (HTSR_1496).
* Succinate semialdehyde => Succinate. Succinate semialdehyde + NADP+ + H2O <=> Succinate + NADPH + H+ (R00714, EC 1.2.1.16, 1.2.1.79). Catalysed by succinate-semialdehyde dehydrogenase / glutarate-semialdehyde dehydrogenase: gabD.
* L-Glutamate <=> Ammonia + 2-Oxoglutarate. L-Glutamate + NAD+ + H2O <=> 2-Oxoglutarate + Ammonia + NADH + H+ (R00243, EC 1.4.1.3). Catalysed by glutamate dehydrogenase (NAD(P)+): gdhA (HTSR_1189).
* L-Glutamate <=> Ammonia + 2-Oxoglutarate. L-Glutamate + NADP+ + H2O <=> 2-Oxoglutarate + Ammonia + NADPH + H+ (R00248, EC 1.4.1.3). Catalysed by glutamate dehydrogenase (NAD(P)+): gdhA.
* L-Glutamate => L-Glutamine. ATP + L-Glutamate + Ammonia <=> ADP + Orthophosphate + L-Glutamine (R00253, EC 6.3.1.2). Catalysed by glutamine synthetase: glnA (HTSR_1888).
* L-Glutamine => Ammonia + L-Glutamate. L-Glutamine + H2O <=> L-Glutamate + Ammonia (R00256, EC 3.5.1.2, 6.3.5.5). Catalysed by carbamoyl-phosphate synthase large subunit: carB (HTSR_0296); carbamoyl-phosphate synthase small subunit: HTSR_0294; phosphoribosylformylglycinamidine synthase subunit PurQ / glutaminase: purQ (HTSR_1965).
* L-Glutamine => Carbamoyl phosphate. 2 ATP + L-Glutamine + HCO3- + H2O <=> 2 ADP + Orthophosphate + L-Glutamate + Carbamoyl phosphate (R00575, EC 6.3.5.5). Catalysed by carbamoyl-phosphate synthase large subunit: carB; carbamoyl-phosphate synthase small subunit: HTSR_0294.
* L-Glutamine => D-Glucosamine 6-phosphate. L-Glutamine + D-Fructose 6-phosphate <=> L-Glutamate + D-Glucosamine 6-phosphate (R00768, EC 2.6.1.16). Catalysed by glutamine---fructose-6-phosphate transaminase (isomerizing): glmS (HTSR_0882).
* L-Glutamine => 5-Phosphoribosylamine. 5-Phosphoribosylamine + Diphosphate + L-Glutamate <=> L-Glutamine + 5-Phospho-alpha-D-ribose 1-diphosphate + H2O (R01072, EC 2.4.2.14). Catalysed by amidophosphoribosyltransferase: HTSR_0699.
* Pyruvate => L-Alanine. L-Alanine + NAD+ + H2O <=> Pyruvate + Ammonia + NADH + H+ (R00396, EC 1.4.1.1). Catalysed by alanine dehydrogenase: HTSR_0178.
* L-Aspartate <=> Oxaloacetate. L-Aspartate + 2-Oxoglutarate <=> Oxaloacetate + L-Glutamate (R00355, EC 2.6.1.1). Catalysed by aspartate aminotransferase: aspC4 (HTSR_1169), aspC5 (HTSR_1188), aspC3 (HTSR_0975).
* L-Asparagine => L-Aspartate. L-Asparagine + H2O <=> L-Aspartate + Ammonia (R00485, EC 3.5.1.1). Catalysed by L-asparaginase / beta-aspartyl-peptidase: HTSR_1856.
* L-Aspartate => N6-(1,2-Dicarboxyethyl)-AMP. GTP + IMP + L-Aspartate <=> GDP + Orthophosphate + N6-(1,2-Dicarboxyethyl)-AMP (R01135, EC 6.3.4.4). Catalysed by adenylosuccinate synthase: purA (HTSR_1284).
* N6-(1,2-Dicarboxyethyl)-AMP => Fumarate. N6-(1,2-Dicarboxyethyl)-AMP <=> Fumarate + AMP (R01083, EC 4.3.2.2). Catalysed by adenylosuccinate lyase: purB (HTSR_1335).
* L-Aspartate => N-Carbamoyl-L-aspartate. Carbamoyl phosphate + L-Aspartate <=> Orthophosphate + N-Carbamoyl-L-aspartate (R01397, EC 2.1.3.2). Catalysed by aspartate carbamoyltransferase catalytic subunit: pyrB (HTSR_0601); aspartate carbamoyltransferase regulatory subunit: pyrI (HTSR_0600).
* L-Aspartate => N-(L-Arginino)succinate. ATP + L-Citrulline + L-Aspartate <=> AMP + Diphosphate + N-(L-Arginino)succinate (R01954, EC 6.3.4.5). Catalysed by argininosuccinate synthase: argG (HTSR_2054).
* N-(L-Arginino)succinate => Fumarate. N-(L-Arginino)succinate <=> Fumarate + L-Arginine (R01086, EC 4.3.2.1). Catalysed by argininosuccinate lyase: argH (HTSR_2055).

Name of this pathway: Alanine, aspartate and glutamate metabolism - Halodesulfurarchaeum formicicum HTSR1
KEGG pathway halh00250
Class: Metabolism > Amino acid metabolism
